Organism: Oryza barthii. Proteins placed by automatic annotation (unreviewed entries).

Sub-pathway: allantoate from (S)-allantoin
Step 1 of 1: allantoinase (EC 3.5.2.5). Genes: OBART04G29890 (A0A0D3G1T4)
  (S)-allantoin + H2O = allantoate + H(+) [RHEA:17029]

Pathway: (S)-allantoin degradation (nitrogen metabolism) in Oryza barthii.
